Ascorbate and aldarate metabolism in unclassified Lachnospiraceae (metagenomic species pangenome msp_0563)
Subsystem of Gut microbiome atlas model msp_0563, a genome-scale metabolic model of unclassified Lachnospiraceae (metagenomic species pangenome msp_0563). It holds 3 reactions.
The model file names no subsystems; reactions are grouped by the subsystem or pathway that their identifiers have in BiGG, VMH, KEGG or MetaCyc, so a group may be only a fragment of its pathway.

1. D-Glucuronolactone:NAD+ oxidoreductase (rxn02122), EC 1.2.1.3
   2 H2O + NAD + Glucurone -> NADH + 3 H+ + D-Glucarate  (cytosol)

2. rxn07486, EC 2.7.1.69
   L-Ascorbate + H+ + Protein N-pros-phosphohistidine -> Protein histidine + L-Ascorbate 6-phosphate  (cytosol)

3. rxn07489, EC 3.1.3.-
   H2O + L-Galactose 1-phosphate -> Phosphate + H+ + L-Galactose  (cytosol)